Organism: Pseudonocardia hydrocarbonoxydans. Proteins placed by automatic annotation (unreviewed entries).

Sub-pathway: N(2)-acetyl-L-ornithine from L-glutamate
Step 1 of 4: amino-acid N-acetyltransferase (EC 2.3.1.1); glutamate N-acetyltransferase (EC 2.3.1.35). Genes: argJ (PHY01_50320, A0A4Y3WYF3)
  L-glutamate + acetyl-CoA = N-acetyl-L-glutamate + CoA + H(+) [RHEA:24292]
  N(2)-acetyl-L-ornithine + L-glutamate = N-acetyl-L-glutamate + L-ornithine [RHEA:15349]
Step 2 of 4: acetylglutamate kinase (EC 2.7.2.8). Genes: argB (PHY01_50330, A0A4Y3WXA0)
  N-acetyl-L-glutamate + ATP = N-acetyl-L-glutamyl 5-phosphate + ADP [RHEA:14629]
Step 3 of 4: N-acetyl-gamma-glutamyl-phosphate reductase (EC 1.2.1.38). Genes: argC (PHY01_50310, A0A4Y3WVZ8)
  N-acetyl-L-glutamate 5-semialdehyde + phosphate + NADP(+) = N-acetyl-L-glutamyl 5-phosphate + NADPH + H(+) [RHEA:21588]
Step 4 of 4: acetylornithine transaminase (EC 2.6.1.11). Genes: argD (PHY01_50340, A0A4Y3WWV7)
  N(2)-acetyl-L-ornithine + 2-oxoglutarate = N-acetyl-L-glutamate 5-semialdehyde + L-glutamate [RHEA:18049]

Sub-pathway: carbamoyl phosphate from bicarbonate
Step 1 of 1: carbamoyl-phosphate synthase (glutamine-hydrolyzing) (EC 6.3.5.5). Genes: carA (PHY01_01330, A0A4Y3WIE6)
  hydrogencarbonate + L-glutamine + 2 ATP + H2O = carbamoyl phosphate + L-glutamate + 2 ADP + phosphate + 2 H(+) [RHEA:18633]
  L-glutamine + H2O = L-glutamate + NH4(+) [RHEA:15889]
Step 1 of 1: carbamoyl-phosphate synthase (glutamine-hydrolyzing) (EC 6.3.5.5); carbamoyl-phosphate synthase (ammonia) (EC 6.3.4.16). Genes: carB (PHY01_01340, A0A4Y3WI22)
  hydrogencarbonate + L-glutamine + 2 ATP + H2O = carbamoyl phosphate + L-glutamate + 2 ADP + phosphate + 2 H(+) [RHEA:18633]
  hydrogencarbonate + NH4(+) + 2 ATP = carbamoyl phosphate + 2 ADP + phosphate + 2 H(+) [RHEA:18029]

Sub-pathway: L-arginine from L-ornithine and carbamoyl phosphate
Step 2 of 3: argininosuccinate synthase (EC 6.3.4.5). Genes: argG (PHY01_50370, A0A4Y3WVF9)
  L-citrulline + L-aspartate + ATP = 2-(N(omega)-L-arginino)succinate + AMP + diphosphate + H(+) [RHEA:10932]
Step 3 of 3: argininosuccinate lyase (EC 4.3.2.1). Genes: argH (PHY01_50380, A0A4Y3WV45)
  2-(N(omega)-L-arginino)succinate = fumarate + L-arginine [RHEA:24020]

Not placed at a step:
Other members. Genes: PHY01_00360 (A0A4Y3WFU8), argR (PHY01_50360, A0A4Y3WVB4)

Pathway: L-arginine biosynthesis (amino-acid biosynthesis) in Pseudonocardia hydrocarbonoxydans.
